Regulon: Tp57577_TGAC_v2_gene12342 targets
Species: Trifolium pratense
Database: PlantRegMap
Method: promoter motif matches that lie in conserved elements or pass the FunTFBS conservation filter

Targets with a functional binding site (FunTFBS) (116):
Tp57577_TGAC_v2_gene1849, Tp57577_TGAC_v2_gene22430, Tp57577_TGAC_v2_gene8581, Tp57577_TGAC_v2_gene29022, Tp57577_TGAC_v2_gene14001, Tp57577_TGAC_v2_gene1392, Tp57577_TGAC_v2_gene39159, Tp57577_TGAC_v2_gene14013, Tp57577_TGAC_v2_gene23073, Tp57577_TGAC_v2_gene17879, Tp57577_TGAC_v2_gene1087, Tp57577_TGAC_v2_gene31969, Tp57577_TGAC_v2_gene27954, Tp57577_TGAC_v2_gene17725, Tp57577_TGAC_v2_gene25606, Tp57577_TGAC_v2_gene6203, Tp57577_TGAC_v2_gene24762, Tp57577_TGAC_v2_gene30501, Tp57577_TGAC_v2_gene9093, Tp57577_TGAC_v2_gene1496, Tp57577_TGAC_v2_gene25184, Tp57577_TGAC_v2_gene27162, Tp57577_TGAC_v2_gene1544, Tp57577_TGAC_v2_gene30141, Tp57577_TGAC_v2_gene4622,
Tp57577_TGAC_v2_gene3807, Tp57577_TGAC_v2_gene28202, Tp57577_TGAC_v2_gene30897, Tp57577_TGAC_v2_gene32090, Tp57577_TGAC_v2_gene10344, Tp57577_TGAC_v2_gene8373, Tp57577_TGAC_v2_gene1666, Tp57577_TGAC_v2_gene12524, Tp57577_TGAC_v2_gene7753, Tp57577_TGAC_v2_gene15900, Tp57577_TGAC_v2_gene35560, Tp57577_TGAC_v2_gene2200, Tp57577_TGAC_v2_gene11684, Tp57577_TGAC_v2_gene14099, Tp57577_TGAC_v2_gene19107, Tp57577_TGAC_v2_gene5071, Tp57577_TGAC_v2_gene11484, Tp57577_TGAC_v2_gene24133, Tp57577_TGAC_v2_gene28284, Tp57577_TGAC_v2_gene10016, Tp57577_TGAC_v2_gene3468, Tp57577_TGAC_v2_gene1069, Tp57577_TGAC_v2_gene10203, Tp57577_TGAC_v2_gene20286, Tp57577_TGAC_v2_gene37675,
Tp57577_TGAC_v2_gene32825, Tp57577_TGAC_v2_gene21443, Tp57577_TGAC_v2_gene16870, Tp57577_TGAC_v2_gene36724, Tp57577_TGAC_v2_gene37501, Tp57577_TGAC_v2_gene32806, Tp57577_TGAC_v2_gene34335, Tp57577_TGAC_v2_gene13286, Tp57577_TGAC_v2_gene23213, Tp57577_TGAC_v2_gene12893, Tp57577_TGAC_v2_gene13449, Tp57577_TGAC_v2_gene6308, Tp57577_TGAC_v2_gene21288, Tp57577_TGAC_v2_gene4143, Tp57577_TGAC_v2_gene6008, Tp57577_TGAC_v2_gene37305, Tp57577_TGAC_v2_gene23322, Tp57577_TGAC_v2_gene35605, Tp57577_TGAC_v2_gene26014, Tp57577_TGAC_v2_gene38632, Tp57577_TGAC_v2_gene5214, Tp57577_TGAC_v2_gene30697, Tp57577_TGAC_v2_gene26637, Tp57577_TGAC_v2_gene26537, Tp57577_TGAC_v2_gene11545,
Tp57577_TGAC_v2_gene4758, Tp57577_TGAC_v2_gene10748, Tp57577_TGAC_v2_gene12293, Tp57577_TGAC_v2_gene28153, Tp57577_TGAC_v2_gene26240, Tp57577_TGAC_v2_gene30732, Tp57577_TGAC_v2_gene38873, Tp57577_TGAC_v2_gene4078, Tp57577_TGAC_v2_gene39181, Tp57577_TGAC_v2_gene38241, Tp57577_TGAC_v2_gene5104, Tp57577_TGAC_v2_gene3125, Tp57577_TGAC_v2_gene19296, Tp57577_TGAC_v2_gene26979, Tp57577_TGAC_v2_gene39206, Tp57577_TGAC_v2_gene15277, Tp57577_TGAC_v2_gene39111, Tp57577_TGAC_v2_gene9229, Tp57577_TGAC_v2_gene23427, Tp57577_TGAC_v2_gene34287, Tp57577_TGAC_v2_gene30391, Tp57577_TGAC_v2_gene17602, Tp57577_TGAC_v2_gene33593, Tp57577_TGAC_v2_gene7593, Tp57577_TGAC_v2_gene3626,
Tp57577_TGAC_v2_gene24460, Tp57577_TGAC_v2_gene4071, Tp57577_TGAC_v2_gene12446, Tp57577_TGAC_v2_gene6061, Tp57577_TGAC_v2_gene33667, Tp57577_TGAC_v2_gene31566, Tp57577_TGAC_v2_gene9210, Tp57577_TGAC_v2_gene22417, Tp57577_TGAC_v2_gene21124, Tp57577_TGAC_v2_gene37393, Tp57577_TGAC_v2_gene12784, Tp57577_TGAC_v2_gene26432, Tp57577_TGAC_v2_gene23390, Tp57577_TGAC_v2_gene6660, Tp57577_TGAC_v2_gene29364, Tp57577_TGAC_v2_gene31879

Targets with a motif in a conserved element (233):
Tp57577_TGAC_v2_gene10205, Tp57577_TGAC_v2_gene10249, Tp57577_TGAC_v2_gene10296, Tp57577_TGAC_v2_gene10427, Tp57577_TGAC_v2_gene10446, Tp57577_TGAC_v2_gene10503, Tp57577_TGAC_v2_gene10516, Tp57577_TGAC_v2_gene10568, Tp57577_TGAC_v2_gene10575, Tp57577_TGAC_v2_gene10581, Tp57577_TGAC_v2_gene10652, Tp57577_TGAC_v2_gene11363, Tp57577_TGAC_v2_gene11599, Tp57577_TGAC_v2_gene11631, Tp57577_TGAC_v2_gene1165, Tp57577_TGAC_v2_gene11941, Tp57577_TGAC_v2_gene12230, Tp57577_TGAC_v2_gene12490, Tp57577_TGAC_v2_gene12502, Tp57577_TGAC_v2_gene1273, Tp57577_TGAC_v2_gene12738, Tp57577_TGAC_v2_gene12814, Tp57577_TGAC_v2_gene12940, Tp57577_TGAC_v2_gene12970, Tp57577_TGAC_v2_gene13101,
Tp57577_TGAC_v2_gene13181, Tp57577_TGAC_v2_gene1339, Tp57577_TGAC_v2_gene13587, Tp57577_TGAC_v2_gene1362, Tp57577_TGAC_v2_gene13626, Tp57577_TGAC_v2_gene1369, Tp57577_TGAC_v2_gene13709, Tp57577_TGAC_v2_gene14086, Tp57577_TGAC_v2_gene14195, Tp57577_TGAC_v2_gene14317, Tp57577_TGAC_v2_gene14370, Tp57577_TGAC_v2_gene1448, Tp57577_TGAC_v2_gene14550, Tp57577_TGAC_v2_gene15102, Tp57577_TGAC_v2_gene15166, Tp57577_TGAC_v2_gene15174, Tp57577_TGAC_v2_gene15286, Tp57577_TGAC_v2_gene15288, Tp57577_TGAC_v2_gene15376, Tp57577_TGAC_v2_gene15488, Tp57577_TGAC_v2_gene15516, Tp57577_TGAC_v2_gene15829, Tp57577_TGAC_v2_gene15845, Tp57577_TGAC_v2_gene16307, Tp57577_TGAC_v2_gene16353,
Tp57577_TGAC_v2_gene16456, Tp57577_TGAC_v2_gene16677, Tp57577_TGAC_v2_gene16800, Tp57577_TGAC_v2_gene1708, Tp57577_TGAC_v2_gene17402, Tp57577_TGAC_v2_gene17809, Tp57577_TGAC_v2_gene17816, Tp57577_TGAC_v2_gene17862, Tp57577_TGAC_v2_gene17937, Tp57577_TGAC_v2_gene17996, Tp57577_TGAC_v2_gene17997, Tp57577_TGAC_v2_gene18061, Tp57577_TGAC_v2_gene18180, Tp57577_TGAC_v2_gene18658, Tp57577_TGAC_v2_gene18688, Tp57577_TGAC_v2_gene18721, Tp57577_TGAC_v2_gene18747, Tp57577_TGAC_v2_gene18761, Tp57577_TGAC_v2_gene18764, Tp57577_TGAC_v2_gene18798, Tp57577_TGAC_v2_gene19527, Tp57577_TGAC_v2_gene19756, Tp57577_TGAC_v2_gene19834, Tp57577_TGAC_v2_gene19848, Tp57577_TGAC_v2_gene20292,
Tp57577_TGAC_v2_gene2073, Tp57577_TGAC_v2_gene21416, Tp57577_TGAC_v2_gene2174, Tp57577_TGAC_v2_gene21759, Tp57577_TGAC_v2_gene2234, Tp57577_TGAC_v2_gene22516, Tp57577_TGAC_v2_gene22560, Tp57577_TGAC_v2_gene22896, Tp57577_TGAC_v2_gene23137, Tp57577_TGAC_v2_gene23147, Tp57577_TGAC_v2_gene23160, Tp57577_TGAC_v2_gene23197, Tp57577_TGAC_v2_gene23304, Tp57577_TGAC_v2_gene23463, Tp57577_TGAC_v2_gene23744, Tp57577_TGAC_v2_gene23748, Tp57577_TGAC_v2_gene25392, Tp57577_TGAC_v2_gene25416, Tp57577_TGAC_v2_gene2542, Tp57577_TGAC_v2_gene2558, Tp57577_TGAC_v2_gene25625, Tp57577_TGAC_v2_gene25791, Tp57577_TGAC_v2_gene25824, Tp57577_TGAC_v2_gene26209, Tp57577_TGAC_v2_gene26279,
Tp57577_TGAC_v2_gene26414, Tp57577_TGAC_v2_gene26448, Tp57577_TGAC_v2_gene26480, Tp57577_TGAC_v2_gene26490, Tp57577_TGAC_v2_gene26616, Tp57577_TGAC_v2_gene26920, Tp57577_TGAC_v2_gene26949, Tp57577_TGAC_v2_gene27064, Tp57577_TGAC_v2_gene27506, Tp57577_TGAC_v2_gene27927, Tp57577_TGAC_v2_gene28290, Tp57577_TGAC_v2_gene28708, Tp57577_TGAC_v2_gene28810, Tp57577_TGAC_v2_gene28979, Tp57577_TGAC_v2_gene29340, Tp57577_TGAC_v2_gene2937, Tp57577_TGAC_v2_gene30208, Tp57577_TGAC_v2_gene30808, Tp57577_TGAC_v2_gene3089, Tp57577_TGAC_v2_gene30892, Tp57577_TGAC_v2_gene31152, Tp57577_TGAC_v2_gene31235, Tp57577_TGAC_v2_gene31251, Tp57577_TGAC_v2_gene31283, Tp57577_TGAC_v2_gene31545,
Tp57577_TGAC_v2_gene31685, Tp57577_TGAC_v2_gene31692, Tp57577_TGAC_v2_gene32184, Tp57577_TGAC_v2_gene32202, Tp57577_TGAC_v2_gene32398, Tp57577_TGAC_v2_gene32462, Tp57577_TGAC_v2_gene32705, Tp57577_TGAC_v2_gene32769, Tp57577_TGAC_v2_gene3285, Tp57577_TGAC_v2_gene33051, Tp57577_TGAC_v2_gene33255, Tp57577_TGAC_v2_gene3343, Tp57577_TGAC_v2_gene33507, Tp57577_TGAC_v2_gene33600, Tp57577_TGAC_v2_gene33655, Tp57577_TGAC_v2_gene33694, Tp57577_TGAC_v2_gene3370, Tp57577_TGAC_v2_gene34076, Tp57577_TGAC_v2_gene34085, Tp57577_TGAC_v2_gene34188, Tp57577_TGAC_v2_gene34240, Tp57577_TGAC_v2_gene34241, Tp57577_TGAC_v2_gene34336, Tp57577_TGAC_v2_gene34359, Tp57577_TGAC_v2_gene34720,
Tp57577_TGAC_v2_gene34892, Tp57577_TGAC_v2_gene35202, Tp57577_TGAC_v2_gene35265, Tp57577_TGAC_v2_gene3527, Tp57577_TGAC_v2_gene35287, Tp57577_TGAC_v2_gene3544, Tp57577_TGAC_v2_gene35444, Tp57577_TGAC_v2_gene35727, Tp57577_TGAC_v2_gene36517, Tp57577_TGAC_v2_gene36793, Tp57577_TGAC_v2_gene36842, Tp57577_TGAC_v2_gene36957, Tp57577_TGAC_v2_gene37020, Tp57577_TGAC_v2_gene37161, Tp57577_TGAC_v2_gene37194, Tp57577_TGAC_v2_gene3720, Tp57577_TGAC_v2_gene3732, Tp57577_TGAC_v2_gene37510, Tp57577_TGAC_v2_gene37517, Tp57577_TGAC_v2_gene37542, Tp57577_TGAC_v2_gene37561, Tp57577_TGAC_v2_gene37613, Tp57577_TGAC_v2_gene37755, Tp57577_TGAC_v2_gene37772, Tp57577_TGAC_v2_gene37888,
Tp57577_TGAC_v2_gene38127, Tp57577_TGAC_v2_gene38143, Tp57577_TGAC_v2_gene38193, Tp57577_TGAC_v2_gene38206, Tp57577_TGAC_v2_gene38400, Tp57577_TGAC_v2_gene38418, Tp57577_TGAC_v2_gene38590, Tp57577_TGAC_v2_gene38702, Tp57577_TGAC_v2_gene38756, Tp57577_TGAC_v2_gene38810, Tp57577_TGAC_v2_gene39041, Tp57577_TGAC_v2_gene39196, Tp57577_TGAC_v2_gene39217, Tp57577_TGAC_v2_gene39232, Tp57577_TGAC_v2_gene39688, Tp57577_TGAC_v2_gene40234, Tp57577_TGAC_v2_gene4042, Tp57577_TGAC_v2_gene4487, Tp57577_TGAC_v2_gene4548, Tp57577_TGAC_v2_gene4672, Tp57577_TGAC_v2_gene4749, Tp57577_TGAC_v2_gene4811, Tp57577_TGAC_v2_gene4822, Tp57577_TGAC_v2_gene4883, Tp57577_TGAC_v2_gene5260,
Tp57577_TGAC_v2_gene5265, Tp57577_TGAC_v2_gene5295, Tp57577_TGAC_v2_gene5488, Tp57577_TGAC_v2_gene5688, Tp57577_TGAC_v2_gene5715, Tp57577_TGAC_v2_gene5768, Tp57577_TGAC_v2_gene5962, Tp57577_TGAC_v2_gene6070, Tp57577_TGAC_v2_gene6231, Tp57577_TGAC_v2_gene6324, Tp57577_TGAC_v2_gene6363, Tp57577_TGAC_v2_gene6531, Tp57577_TGAC_v2_gene6612, Tp57577_TGAC_v2_gene6641, Tp57577_TGAC_v2_gene6693, Tp57577_TGAC_v2_gene6857, Tp57577_TGAC_v2_gene6957, Tp57577_TGAC_v2_gene7943, Tp57577_TGAC_v2_gene7957, Tp57577_TGAC_v2_gene8103, Tp57577_TGAC_v2_gene8381, Tp57577_TGAC_v2_gene8498, Tp57577_TGAC_v2_gene8618, Tp57577_TGAC_v2_gene8990, Tp57577_TGAC_v2_gene8995,
Tp57577_TGAC_v2_gene9330, Tp57577_TGAC_v2_gene9595, Tp57577_TGAC_v2_gene9699, Tp57577_TGAC_v2_gene9809, Tp57577_TGAC_v2_gene9857, Tp57577_TGAC_v2_gene9893, Tp57577_TGAC_v2_gene9894, Tp57577_TGAC_v2_gene9935
